Pathway: Oxidative phosphorylation - Mycolicibacterium austroafricanum
KEGG pathway maus00190
Organism: Mycolicibacterium austroafricanum (Prokaryotes > Bacteria > Actinomycetota > Mycolicibacterium)
Genes are placed on KEGG's reference pathway by orthology. The organism may not use every step.
Only part of this genome's gene assignments is listed here.
Class: Metabolism > Energy metabolism

[Reactions]
* Succinate + Quinone => Fumarate + Hydroquinone. Quinone + Succinate <=> Hydroquinone + Fumarate (R02164, EC 1.3.5.1). Catalysed by succinate dehydrogenase flavoprotein subunit: JN090_06850, JN090_18515; succinate dehydrogenase iron-sulfur subunit: JN090_06845, JN090_18520; succinate dehydrogenase cytochrome b subunit: sdhC (JN090_06860); succinate dehydrogenase membrane anchor subunit: JN090_06855.
* Ubiquinone + NADH + H+ => Ubiquinol + NAD+. Ubiquinone + NADH + H+ + 4 H+ <=> Ubiquinol + NAD+ + 4 H+ (R11945, EC 7.1.1.2). Catalysed by NADH-quinone oxidoreductase subunit E: nuoE (JN090_08350); NADH-quinone oxidoreductase subunit H: nuoH (JN090_08335); NADH-quinone oxidoreductase subunit I: nuoI (JN090_08330); NADH-quinone oxidoreductase subunit K: nuoK (JN090_08320); NADH-quinone oxidoreductase subunit L: nuoL (JN090_08300); NADH-quinone oxidoreductase subunit N: nuoN (JN090_08290).

[Other genes on the map]
* cydB (JN090_13275): cytochrome bd ubiquinol oxidase subunit II [K00426; EC 7.1.1.7]
* atpA (JN090_21160): F-type H+/Na+-transporting ATPase subunit alpha [K02111; EC 7.1.2.2, 7.2.2.1]
* atpD (JN090_21150): F-type H+/Na+-transporting ATPase subunit beta [K02112; EC 7.1.2.2, 7.2.2.1]
* JN090_21155: F0F1 ATP synthase subunit gamma [K02115]
* ctaD (JN090_09355): cytochrome c oxidase subunit I [K02274; EC 7.1.1.9]
* ctaD (JN090_18330): cytochrome c oxidase subunit I [K02274; EC 7.1.1.9]
* ctaD (JN090_28025): cytochrome c oxidase subunit I [K02274; EC 7.1.1.9]
* JN090_17785: cytochrome c oxidase subunit II [K02275; EC 7.1.1.9]
* ppk2 (JN090_02695): polyphosphate kinase [K22468; EC 2.7.4.34]
* ppk2 (JN090_07725): polyphosphate kinase [K22468; EC 2.7.4.34]

[Modules complete in this genome]
* NADH:quinone oxidoreductase, prokaryotes (M00144)
* Succinate dehydrogenase, prokaryotes (M00149)
* Cytochrome c oxidase, prokaryotes (M00155)
* F-type ATPase, prokaryotes and chloroplasts (M00157)
